L-phenylalanine biosynthesis in Maritimibacter fusiformis

Class: Amino-acid biosynthesis. Proteins placed by automatic annotation (unreviewed entries).

Sub-pathway: phenylpyruvate from prephenate
Step 1 of 1: prephenate dehydratase (EC 4.2.1.51). Genes: FVF75_04945 (A0A5D0RKW7)
  prephenate + H(+) = 3-phenylpyruvate + CO2 + H2O [RHEA:21648]
